Organism: Brassica oleracea
Source: MapMan bin assignment (PLAZA 5.0)

Genes assigned to this bin (2):
- BolC9t59361H
- BolC3t13090H

MapMan bin: Vesicle trafficking > post-Golgi trafficking > clathrin coated vesicle (CCV) machinery > AP-4 vacuole cargo adaptor complex > large subunit beta (AP4B)
Identifier: 22.3.1.5.2
Parent bin: Vesicle trafficking > post-Golgi trafficking > clathrin coated vesicle (CCV) machinery > AP-4 vacuole cargo adaptor complex
